L-tryptophan biosynthesis in Malus domestica

Class: Amino-acid biosynthesis. Proteins placed by automatic annotation (unreviewed entries).

Sub-pathway: L-tryptophan from chorismate
Step 4 of 5: indole-3-glycerol-phosphate synthase (EC 4.1.1.48). Genes: DVH24_028014 (A0A498HEW2)
  1-(2-carboxyphenylamino)-1-deoxy-D-ribulose 5-phosphate + H(+) = (1S,2R)-1-C-(indol-3-yl)glycerol 3-phosphate + CO2 + H2O [RHEA:23476]
Step 5 of 5: tryptophan synthase (EC 4.2.1.20). Genes: DVH24_028395 (A0A498H9W8), DVH24_030987 (A0A498HEE4), DVH24_003441 (A0A498INZ1), DVH24_021784 (A0A498IYZ0), DVH24_010685 (A0A498JSE7), DVH24_004218 (A0A498K865)
  (1S,2R)-1-C-(indol-3-yl)glycerol 3-phosphate + L-serine = D-glyceraldehyde 3-phosphate + L-tryptophan + H2O [RHEA:10532]

Not placed at a step:
Other members. Genes: DVH24_033048 (A0A498IRF9), DVH24_041599 (A0A498ITS0), DVH24_024283 (A0A498JFH9), DVH24_038508 (A0A498KCZ3), DVH24_022967 (A0A498KV21)
